Organism: [Anoxybacillus] calidus. Proteins placed by automatic annotation (unreviewed entries).

Sub-pathway: D-glyceraldehyde 3-phosphate and beta-D-fructose 6-phosphate from D-ribose 5-phosphate and D-xylulose 5-phosphate (non-oxidative stage)
Step 2 of 3: transaldolase (EC 2.2.1.2). Genes: tal (HNQ85_001430, A0A7V9YZI1)
  D-sedoheptulose 7-phosphate + D-glyceraldehyde 3-phosphate = D-erythrose 4-phosphate + beta-D-fructose 6-phosphate [RHEA:17053]

Sub-pathway: D-ribulose 5-phosphate from D-glucose 6-phosphate (oxidative stage)
Step 1 of 3: glucose-6-phosphate dehydrogenase (NADP(+)) (EC 1.1.1.49); glucose-6-phosphate dehydrogenase [NAD(P)(+)] (EC 1.1.1.363). Genes: zwf (HNQ85_000292, A0A7V9YX24)
  D-glucose 6-phosphate + NADP(+) = 6-phospho-D-glucono-1,5-lactone + NADPH + H(+) [RHEA:15841]
Step 3 of 3: phosphogluconate dehydrogenase (NADP(+)-dependent, decarboxylating) (EC 1.1.1.44). Genes: HNQ85_000290 (A0A7V9YX10)
  6-phospho-D-gluconate + NADP(+) = D-ribulose 5-phosphate + CO2 + NADPH [RHEA:10116]

Pathway: pentose phosphate pathway (carbohydrate degradation) in [Anoxybacillus] calidus.
